EMBL GEMs Thiobacillus denitrificans RG: Methionine Metabolism
Organism: Thiobacillus denitrificans RG
11 reactions and 10 genes.
The model file names no subsystems; reactions are grouped by the subsystem or pathway that their identifiers have in BiGG, VMH, KEGG or MetaCyc, so a group may be only a fragment of its pathway.

1. Homoserine O-succinyltransferase (HSST), EC 2.3.1.46
   L-Homoserine + Succinyl-CoA => Coenzyme A + O-Succinyl-L-homoserine  (cytosol)
   Genes: WP_059753225.1

2. O-succinylhomoserine lyase (H2S) (SHSL2r), EC 2.5.1.48
   Hydrogen sulfide + O-Succinyl-L-homoserine => H+ + L-Homocysteine + Succinate  (cytosol)

3. Adenosylhomocysteinase (AHCi), EC 3.3.1.1
   S-Adenosyl-L-homocysteine + H2O <=> Adenosine + L-Homocysteine  (cytosol)
   Genes: WP_059754040.1

4. Methionine synthase (METS), EC 2.1.1.13
   5-Methyltetrahydrofolate + L-Homocysteine => H+ + L-Methionine + 5,6,7,8-Tetrahydrofolate  (cytosol)
   Genes: WP_059753065.1 or WP_059753631.1

5. Methionine adenosyltransferase (METAT), EC 2.5.1.6
   ATP + H2O + L-Methionine => S-Adenosyl-L-methionine + Phosphate + Diphosphate  (cytosol)
   Genes: WP_059754037.1 or WP_059758986.1

6. Cytosine 5 methyltransferase (CYTOM), EC 2.1.1.37
   S-Adenosyl-L-methionine + Cytosine <=> S-Adenosyl-L-homocysteine + H+ + 5-Methylcytosine  (cytosol)

7. Methionine oxidation (spontaneous) (METOX1s)
   Hydrogen peroxide + L-Methionine => H2O + L-Methionine Sulfoxide  (cytosol)
   Genes: none (spontaneous)

8. L-methionine-S-oxide reductase (METSOXR1), EC 1.8.4.14
   L-Methionine Sulfoxide + Reduced thioredoxin => H2O + L-Methionine + Oxidized thioredoxin  (cytosol)
   Genes: WP_059755185.1 or (WP_011310549.1 and WP_059755185.1) or (WP_059752167.1 and WP_059755185.1)

9. Methionine oxidation 2 (spontaneous) (METOX2s)
   Hydrogen peroxide + L-Methionine => H2O + L-methionine-R-sulfoxide  (cytosol)
   Genes: none (spontaneous)

10. L-methionine-R-sulfoxide reductase (METSOXR2), EC 1.8.4.14
   L-methionine-R-sulfoxide + Reduced thioredoxin => H2O + L-Methionine + Oxidized thioredoxin  (cytosol)
   Genes: WP_059751540.1 or (WP_011310549.1 and WP_059751540.1) or (WP_059751540.1 and WP_059752167.1)

11. METS (METS_1), EC 2.1.1.13
   5-Methyltetrahydrofolate + L-Homocysteine => L-Methionine + 5,6,7,8-Tetrahydrofolate  (cytosol)
   Genes: WP_059753065.1 or WP_059753631.1

Genes: WP_059754040.1, WP_059753225.1, WP_059754037.1, WP_059758986.1, WP_059753065.1, WP_059753631.1, WP_059755185.1, WP_011310549.1, WP_059752167.1, WP_059751540.1